Organism: Ahrensia marina. Proteins placed by automatic annotation (unreviewed entries).

Sub-pathway: L-seryl-tRNA(Sec) from L-serine and tRNA(Sec)
Step 1 of 1: serine--tRNA ligase (EC 6.1.1.11). Genes: serS (SU32_07925, A0A0N1J6G0)
  tRNA(Ser) + L-serine + ATP = L-seryl-tRNA(Ser) + AMP + diphosphate + H(+) [RHEA:12292]
  tRNA(Sec) + L-serine + ATP = L-seryl-tRNA(Sec) + AMP + diphosphate + H(+) [RHEA:42580]

Pathway: selenocysteinyl-tRNA(Sec) biosynthesis (aminoacyl-trna biosynthesis) in Ahrensia marina.
